Cell wall organisation > lignin > monolignol glycosylation and deglycosylation > coniferin beta-glucosidase
Ananas comosus, MapMan bin assignment (PLAZA 5.0)

Identifier: 21.6.3.2
Parent bin: Cell wall organisation > lignin > monolignol glycosylation and deglycosylation

Genes assigned to this bin (2):
- Aco022842
- LOC109707003 (beta-glucosidase 18-like)
